Type IX secretion/gliding motility system in Sodaliphilus pleomorphus Oil-RF-744-WCA-WT-10

Genome GCF_009676955.1 (Bacteroidota); 15 of 17 orthologous groups present.

- PorK, Type IX secretion system/gliding motility periplasmic component PorK/GldK, forms PorK-PorN ring (COG6063): GF423_RS05105 (WP_154327336.1, 481 aa)
- PorL, Type IX secretion system/gliding motility motor stator component PorL/GldL (COG6064): GF423_RS05110 (WP_154327337.1, 325 aa)
- PorM, Type IX secretion system/gliding motility motor rotor component PorM/GldM (COG6065): GF423_RS05115 (WP_154327338.1, 523 aa)
- PorN, Type IX secretion system/gliding motility periplasmic component PorN/GldN, forms PorK-PorN ring (COG6066): GF423_RS05120 (WP_154327339.1, 382 aa)
- PorP, Outer membrane porin, includes type IX secretion system component PorP/SprF (COG6067): GF423_RS05100 (WP_241004967.1, 327 aa)
- PorQ, Type IX secretion system outer membrane component PorQ (COG6068): GF423_RS09165 (WP_154328069.1, 342 aa)
- PorT, Type IX secretion system outer membrane porin PorT/SprT, contains beta-barrel domain (COG6069): GF423_RS01080 (WP_206113308.1, 228 aa), GF423_RS01980 (WP_154326790.1, 206 aa), GF423_RS03125 (WP_206113344.1, 197 aa), GF423_RS03345 (WP_154327047.1, 205 aa), GF423_RS03350 (WP_154327048.1, 210 aa), GF423_RS05095 (WP_154327334.1, 248 aa), GF423_RS05710 (WP_206113401.1, 239 aa), GF423_RS05985 (WP_154327498.1, 224 aa), GF423_RS09720 (WP_154328173.1, 257 aa), GF423_RS12795 (WP_262885018.1, 189 aa), GF423_RS12800 (WP_154328726.1, 226 aa)
- PorU, Type IX secretion system sortase component PorU (COG6070): GF423_RS10735 (WP_154328355.1, 1160 aa), GF423_RS10740 (WP_154328356.1, 1165 aa), GF423_RS10755 (WP_154328359.1, 1165 aa)
- PorV, Type IX secretion system outer membrane component PorV/LptO (COG6071): GF423_RS10770 (WP_154328362.1, 394 aa)
- PorW, Type IX secretion system component PorW/SprE, contains TPR repeats (COG6072): GF423_RS06090 (WP_154327517.1, 1234 aa)
- Plug, Type IX secretion system periplasmic plug component (COG6074): GF423_RS12525 (WP_154328681.1, 420 aa)
- PorX, Response regulator PorX of type IX secretion system, combines REC and PglZ domains (COG6076): GF423_RS06055 (WP_154327510.1, 514 aa)
- SprA, Type IX secretion system outer membrane translocon component Sov/SprA (COG6073): GF423_RS13040 (WP_235911758.1, 2498 aa)
- CTD-A, Type IX system secreted protein, contains C-terminal sorting domain type A (COG6083): GF423_RS02355 (WP_206113335.1, 606 aa), GF423_RS03185 (WP_154327018.1, 610 aa), GF423_RS03510 (WP_154327077.1, 618 aa), GF423_RS03665 (WP_154327107.1, 166 aa), GF423_RS05215 (WP_154327357.1, 1120 aa), GF423_RS06065 (WP_154327512.1, 837 aa), GF423_RS07765 (WP_206113167.1, 850 aa), GF423_RS08255 (WP_206113189.1, 521 aa), GF423_RS09645 (WP_154328159.1, 723 aa), GF423_RS10590 (WP_206113232.1, 149 aa), GF423_RS11195 (WP_206113237.1, 102 aa), GF423_RS11400 (WP_154328476.1, 817 aa), GF423_RS12355 (WP_154328650.1, 109 aa), GF423_RS13110 (WP_206113275.1, 883 aa)
- CTD-B, Type IX system secreted protein, contains C-terminal sorting domain type B (COG6085): GF423_RS02585 (WP_154326906.1, 451 aa)
Not found in this genome: SprB (COG6075), CTD-C (COG6086)
